Protein homeostasis > protein quality control > Hsp60 chaperone system > Hsp60-co-chaperone (Hsp10)
Punica granatum, MapMan bin assignment (PLAZA 5.0)

Identifier: 19.1.7.3
Parent bin: Protein homeostasis > protein quality control > Hsp60 chaperone system

Genes assigned to this bin (3):
- PGR042G2970
- PGR102G2737
- PGR119G0171
